MapMan bin: Chromatin organisation > chromatin structure > DNA wrapping > histone (H4)
Species: Ananas comosus
Database: MapMan bin assignment (PLAZA 5.0)
Identifier: 12.1.1.4
Parent bin: Chromatin organisation > chromatin structure > DNA wrapping

Genes assigned to this bin (11):
- Aco002288
- Aco006427
- Aco007017
- Aco009203
- Aco011899
- Aco012142
- Aco013020
- Aco016661
- Aco018376
- Aco023973
- Aco030564
